Organism: Struthidea cinerea. Proteins placed by automatic annotation (unreviewed entries).

Sub-pathway: L-homocysteine from S-adenosyl-L-homocysteine
Step 1 of 1: adenosylhomocysteinase (EC 3.13.2.1). Genes: Ahcyb (STRCIN_R05807, A0A7K8FD64), Ahcyl1 (STRCIN_R10700, A0A7K8FVA8), Ahcyl2 (STRCIN_R04191, A0A7K8FZ12)
  S-adenosyl-L-homocysteine + H2O = L-homocysteine + adenosine [RHEA:21708]

Pathway: L-homocysteine biosynthesis (amino-acid biosynthesis) in Struthidea cinerea.
